Organism: Acer truncatum
Source: MapMan bin assignment (PLAZA 5.0)

Genes assigned to this bin (6):
Atru.chr12.413, Atru.chr5.506, Atru.chr8.2451, Atru.chr8.2214, Atru.chr8.2460, Atru.chr11.1886

MapMan bin: Lipid metabolism > glycerolipid biosynthesis > phosphatidate > endoplasmic reticulum phosphatidate biosynthesis > glycerol-3-phosphate acyltransferase (GPAT4-8)
Identifier: 5.2.1.2.2
Parent bin: Lipid metabolism > glycerolipid biosynthesis > phosphatidate > endoplasmic reticulum phosphatidate biosynthesis
